# Sulfur metabolism - Leptotrichia hongkongensis
KEGG pathway lhg00920
Organism: Leptotrichia hongkongensis (Prokaryotes > Bacteria > Fusobacteriota > Leptotrichia)
The steps and any description are KEGG's general ones. This genome's genes are matched to them by orthology.
Only part of this genome's gene assignments is listed here.
Class: Metabolism > Energy metabolism

Sulfur is an essential element for life and the metabolism of organic sulfur compounds plays an important role in the global sulfur cycle. Sulfur occurs in various oxidation states ranging from +6 in sulfate to -2 in sulfide (H2S). Sulfate reduction can occur in both an energy consuming assimilatory pathway and an energy producing dissimilatory pathway. The assimilatory pathway, which is found in a wide range of organisms, produces reduced sulfur compounds for the biosynthesis of S-containing amino acids and does not lead to direct excretion of sulfide. In the dissimilatory pathway, which is restricted to obligatory anaerobic bacterial and archaeal lineages, sulfate (or sulfur) is the terminal electron acceptor of the respiratory chain producing large quantities of inorganic sulfide. Both pathways start from the activation of sulfate by reaction with ATP to form adenylyl sulfate (APS). In the assimilatory pathway APS is converted to 3'-phosphoadenylyl sulfate (PAPS) and then reduced to sulfite, and sulfite is further reduced to sulfide by the assimilatory sulfite reductase. In the dissimilatory pathway APS is directly reduced to sulfite, and sulfite is further reduced to sulfide by the dissimilatory sulfite reductase. The capacity for oxidation of sulfur is quite widespread among bacteria and archaea, comprising phototrophs and chemolithoautotrophs. The SOX (sulfur-oxidation) system is a well-known sulfur oxidation pathway and is found in both photosynthetic and non-photosynthetic sulfur-oxidizing bacteria. Green sulfur bacteria and purple sulfur bacteria carry out anoxygenic photosynthesis with reduced sulfur compounds such as sulfide and elemental sulfur, as well as thiosulfate (in some species with the SOX system), as the electron donor for photoautotrophic growth. In some chemolithoautotrophic sulfur oxidizers (such as Thiobacillus denitrificans), it has been suggested that dissimilatory sulfur reduction enzymes operate in the reverse direction, forming a sulfur oxidation pathway from sulfite to APS and then to sulfate.

## Cysteine biosynthesis, serine => cysteine (module M00021, complete in this genome)
Step 1: L-Serine => O-Acetyl-L-serine. L-Serine + Acetyl-CoA <=> O-Acetyl-L-serine + CoA (R00586, EC 2.3.1.30). Catalysed by serine O-acetyltransferase: JMUB5056_2157.
Step 2: O-Acetyl-L-serine + Hydrogen sulfide => L-Cysteine. O-Acetyl-L-serine + Hydrogen sulfide <=> L-Cysteine + Acetate (R00897, EC 2.5.1.47). Catalysed by cysteine synthase: JMUB5056_2156.

## Further reactions
- Sulfite <=> Hydrogen sulfide. Hydrogen sulfide + 3 NADP+ + 3 H2O <=> Sulfite + 3 NADPH + 3 H+ (R00858, EC 1.8.1.2). Catalysed by anaerobic sulfite reductase subunit C: JMUB5056_1083; anaerobic sulfite reductase subunit A: JMUB5056_1081.
- 3'-Phosphoadenylyl sulfate => Adenylyl sulfate. 3'-Phosphoadenylyl sulfate + H2O <=> Adenylyl sulfate + Orthophosphate (R00508, EC 3.1.3.7). Catalysed by bifunctional oligoribonuclease and PAP phosphatase NrnA: JMUB5056_0255.
- Sulfite <=> Hydrogen sulfide. Sulfite + 3 NADH + 3 H+ <=> Hydrogen sulfide + 3 NAD+ + 3 H2O (R10146). Catalysed by anaerobic sulfite reductase subunit C: JMUB5056_1083; anaerobic sulfite reductase subunit A: JMUB5056_1081.
- Thiosulfate => Sulfite. Thiosulfate + Cyanide ion <=> Sulfite + Thiocyanate (R01931, EC 2.8.1.1). Catalysed by thiosulfate sulfurtransferase: JMUB5056_1462.
- L-Homoserine => O-Succinyl-L-homoserine. Succinyl-CoA + L-Homoserine <=> CoA + O-Succinyl-L-homoserine (R01777, EC 2.3.1.46). Catalysed by homoserine O-succinyltransferase/O-acetyltransferase: JMUB5056_1175.

## Modules complete in this genome
- Cysteine biosynthesis, serine => cysteine (M00021)
